Organism: Salinarimonas soli. Proteins placed by automatic annotation (unreviewed entries).

Sub-pathway: succinyl-CoA from propanoyl-CoA
Step 1 of 3: propionyl-CoA carboxylase (EC 6.4.1.3). Genes: F0L46_06130 (A0A5B2VGI6)
  propanoyl-CoA + hydrogencarbonate + ATP = (S)-methylmalonyl-CoA + ADP + phosphate + H(+) [RHEA:23720]

Pathway: propanoyl-CoA degradation (metabolic intermediate metabolism) in Salinarimonas soli.
